STAT5B homodimer complex (Signal transducer and activator of transcription 5B, Stat5b, UniProt P52632)

Organism: Rattus norvegicus

Function
Carries out a dual function: signal transduction and activation of transcription. Mediates cellular responses to the cytokine KITLG/SCF and other growth factors. Binds to the GAS element and activates PRL-induced transcription. Positively regulates hematopoietic/erythroid differentiation.

Regulation
Protein kinase C activates (+) STAT5B homodimer complex
Tyrosine-protein kinase JAK2 activates (+) STAT5B homodimer complex